Histidine metabolism in Shimia marina CECT 7688
Subsystem of EMBL GEMs Shimia marina CECT 7688, a genome-scale metabolic model of Shimia marina CECT 7688. It holds 11 reactions and 16 genes.
The model file names no subsystems; reactions are grouped by the subsystem or pathway that their identifiers have in BiGG, VMH, KEGG or MetaCyc, so a group may be only a fragment of its pathway.

1. N-Formyl-L-glutamate amidohydrolase (NFORGLUAH), EC 3.5.1.68
   H2O + N-Formyl-L-glutamate -> Formate + L-Glutamate + 2 H+  (cytosol)
   Genes: WP_058238907.1

2. Histidinol-phosphate transaminase (HSTPT), EC 2.6.1.9
   L-Glutamate + 3-(Imidazol-4-yl)-2-oxopropyl phosphate -> 2-Oxoglutarate + L-Histidinol phosphate  (cytosol)
   Genes: WP_058239576.1 or WP_058239840.1

3. Histidinol-phosphatase (HISTP), EC 3.1.3.15
   H2O + L-Histidinol phosphate -> L-Histidinol + Phosphate  (cytosol)
   Genes: WP_058240201.1

4. Histidinol dehydrogenase (HISTD), EC 1.1.1.23
   H2O + L-Histidinol + 2 NAD+ -> 3 H+ + L-Histidine + 2 NADH  (cytosol)
   Genes: WP_058238228.1 or WP_058239332.1 or WP_058241348.1

5. Phosphoribosylpyrophosphate synthetase (PRPPS), EC 2.7.6.1
   ATP + Alpha-D-Ribose 5-phosphate <-> AMP + H+ + 5-Phospho-alpha-D-ribose 1-diphosphate  (cytosol)
   Genes: WP_058239185.1

6. ATP phosphoribosyltransferase (ATPPRT), EC 2.4.2.17
   ATP + 5-Phospho-alpha-D-ribose 1-diphosphate -> Diphosphate + 1-(5-Phosphoribosyl)-ATP  (cytosol)
   Genes: WP_058238370.1

7. Phosphoribosyl-ATP pyrophosphatase (PRATPP), EC 3.6.1.31
   H2O + 1-(5-Phosphoribosyl)-ATP -> H+ + Diphosphate + 1-(5-Phosphoribosyl)-AMP  (cytosol)
   Genes: WP_058240292.1 or WP_058240480.1

8. Phosphoribosyl-AMP cyclohydrolase (PRAMPC), EC 3.5.4.19
   H2O + 1-(5-Phosphoribosyl)-AMP -> 1-(5-Phosphoribosyl)-5-[(5-phosphoribosylamino)methylideneamino]imidazole-4-carboxamide  (cytosol)
   Genes: WP_058240292.1

9. 1-(5-phosphoribosyl)-5-[(5-phosphoribosylamino)methylideneamino)imidazole-4-carboxamide isomerase (PRMICI), EC 5.3.1.16
   1-(5-Phosphoribosyl)-5-[(5-phosphoribosylamino)methylideneamino]imidazole-4-carboxamide <-> 5-[(5-phospho-1-deoxyribulos-1-ylamino)methylideneamino]-1-(5-phosphoribosyl)imidazole-4-carboxamide  (cytosol)
   Genes: WP_058240482.1 or WP_058240600.1

10. Imidazole-glycerol-3-phosphate synthase (IG3PS), EC 4.1.3.-
   L-Glutamine + 5-[(5-phospho-1-deoxyribulos-1-ylamino)methylideneamino]-1-(5-phosphoribosyl)imidazole-4-carboxamide -> 5-Amino-1-(5-Phospho-D-ribosyl)imidazole-4-carboxamide + D-erythro-1-(Imidazol-4-yl)glycerol 3-phosphate + L-Glutamate + H+  (cytosol)
   Genes: WP_058240481.1 and WP_058240486.1

11. Imidazoleglycerol-phosphate dehydratase (IGPDH), EC 4.2.1.19
   D-erythro-1-(Imidazol-4-yl)glycerol 3-phosphate -> H2O + 3-(Imidazol-4-yl)-2-oxopropyl phosphate  (cytosol)
   Genes: WP_058240488.1